# Vitamin B6 metabolism - Branchiostoma floridae (Florida lancelet)
KEGG pathway bfo00750
Organism: Branchiostoma floridae (Florida lancelet) (Eukaryotes > Animals > other Chordates > Cephalochordates)
Projected from a reference pathway through KEGG orthologs, so not all of it need apply to this organism.
Class: Metabolism > Metabolism of cofactors and vitamins

Reactions:
- 2-Oxo-3-hydroxy-4-phosphobutanoate <=> O-Phospho-4-hydroxy-L-threonine. O-Phospho-4-hydroxy-L-threonine + 2-Oxoglutarate <=> 2-Oxo-3-hydroxy-4-phosphobutanoate + L-Glutamate (R05085, EC 2.6.1.52). Catalysed by phosphoserine aminotransferase: 118411549.
- Pyridoxine phosphate => Pyridoxal phosphate. Pyridoxine phosphate + Oxygen <=> Hydrogen peroxide + Pyridoxal phosphate (R00278, EC 1.4.3.5). Catalysed by pyridoxamine 5'-phosphate oxidase: 118424069.
- Pyridoxal => Pyridoxal phosphate. ATP + Pyridoxal <=> ADP + Pyridoxal phosphate (R00174, EC 2.7.1.35). Catalysed by pyridoxine kinase: 118408010.
- Pyridoxal phosphate => Pyridoxal. Pyridoxal phosphate + H2O <=> Pyridoxal + Orthophosphate (R00173, EC 3.1.3.74). Catalysed by pyridoxal phosphate phosphatase PHOSPHO2: 118424388, 118425050, 118425174, 118426741, 118423306.
- Pyridoxine <=> Pyridoxal. Pyridoxine + Oxygen <=> Pyridoxal + Hydrogen peroxide (R01711, EC 1.4.3.5). Catalysed by pyridoxamine 5'-phosphate oxidase: 118424069.
- Pyridoxine => Pyridoxine phosphate. ATP + Pyridoxine <=> ADP + Pyridoxine phosphate (R01909, EC 2.7.1.35). Catalysed by pyridoxine kinase: 118408010.
- Pyridoxine phosphate => Pyridoxine. Pyridoxine + Orthophosphate <=> Pyridoxine phosphate + H2O (R01911, EC 3.1.3.74). Catalysed by pyridoxal phosphate phosphatase PHOSPHO2: 118424388, 118425050, 118425174, 118426741, 118423306.
- Pyridoxamine phosphate => Pyridoxal phosphate. Pyridoxamine phosphate + H2O + Oxygen <=> Pyridoxal phosphate + Ammonia + Hydrogen peroxide (R00277, EC 1.4.3.5). Catalysed by pyridoxamine 5'-phosphate oxidase: 118424069.
- Pyridoxamine <=> Pyridoxal. Pyridoxamine + H2O + Oxygen <=> Pyridoxal + Ammonia + Hydrogen peroxide (R01710, EC 1.4.3.5). Catalysed by pyridoxamine 5'-phosphate oxidase: 118424069.
- Pyridoxamine => Pyridoxamine phosphate. ATP + Pyridoxamine <=> ADP + Pyridoxamine phosphate (R02493, EC 2.7.1.35). Catalysed by pyridoxine kinase: 118408010.
- Pyridoxamine phosphate => Pyridoxamine. Pyridoxamine + Orthophosphate <=> Pyridoxamine phosphate + H2O (R02494, EC 3.1.3.74). Catalysed by pyridoxal phosphate phosphatase PHOSPHO2: 118424388, 118425050, 118425174, 118426741, 118423306.
